EMBL GEMs Pseudonocardia ammonioxydans CGMCC 4 1877: Lipids
Organism: Pseudonocardia ammonioxydans CGMCC 4 1877
5 reactions and 4 genes.
The model file names no subsystems; reactions are grouped by the subsystem or pathway that their identifiers have in BiGG, VMH, KEGG or MetaCyc, so a group may be only a fragment of its pathway.

1. Acetyl CoA C acyltransferase  decanoyl CoA (ACACT5r_1), EC 2.3.1.16
   Acetyl-CoA + Decanoyl CoA <=> 3-Oxododecanoyl-CoA + Coenzyme A  (cytosol)
   Genes: WP_093339242.1

2. Acetyl CoA C acyltransferase  dodecanoyl CoA (ACACT6r_1)
   Acetyl-CoA + Dodecanoyl CoA n C120CoA <=> 3-Oxotetradecanoyl-CoA + Coenzyme A  (cytosol)
   Genes: WP_093339242.1

3. Acyl CoA dehydrogenase  2 methylbutnoyl CoA (ACOAD20), EC 1.3.99.2
   O2 + 2 2-Methylbutanoyl-CoA => 2 H2O + 2 Trans-2-Methylbut-2-enoyl-CoA  (cytosol)
   Genes: WP_093336433.1 or WP_093345517.1

4. Acyl CoA dehydrogenase  decanoyl CoA (ACOAD4_1), EC 1.1.1, 1.3.99.3
   Nicotinamide adenine dinucleotide + Decanoyl CoA <=> Trans-Dec-2-enoyl-CoA + H+ + Nicotinamide adenine dinucleotide - reduced  (cytosol)
   Genes: WP_093336433.1 or WP_093340709.1

5. Acyl CoA dehydrogenase  dodecanoyl CoA (ACOAD5_1)
   Nicotinamide adenine dinucleotide + Dodecanoyl CoA n C120CoA <=> H+ + Nicotinamide adenine dinucleotide - reduced + Trans Dodec 2 enoyl CoA  (cytosol)
   Genes: WP_093336433.1 or WP_093340709.1